Organism: Zoysia japonica ssp. nagirizaki
Source: MapMan bin assignment (PLAZA 5.0)

Genes assigned to this bin (2):
- Zjn_sc00005.1.g01570.1.sm.mkhc
- Zjn_sc00016.1.g03830.1.sm.mkhc

MapMan bin: Photosynthesis > photorespiration > glycine decarboxylase complex > dihydrolipoyl dehydrogenase component L-protein
Identifier: 1.3.4.3
Parent bin: Photosynthesis > photorespiration > glycine decarboxylase complex
